Propanoyl-CoA degradation in Aquamicrobium defluvii

Class: Metabolic intermediate metabolism. Proteins placed by automatic annotation (unreviewed entries).

Sub-pathway: succinyl-CoA from propanoyl-CoA
Step 1 of 3: propionyl-CoA carboxylase (EC 6.4.1.3). Genes: DES43_114103 (A0A011SYZ4)
  propanoyl-CoA + hydrogencarbonate + ATP = (S)-methylmalonyl-CoA + ADP + phosphate + H(+) [RHEA:23720]
